# Cellular respiration > oxidative phosphorylation > alternative NAD(P)H dehydrogenase activities

Organism: Fragaria vesca
Source: MapMan bin assignment (PLAZA 5.0)

Cellular respiration > oxidative phosphorylation > alternative NAD(P)H dehydrogenase activities > type-II NAD(P)H dehydrogenase activities (6):
FvH4_3g03960, FvH4_6g44690, FvH4_6g44593, FvH4_3g38840, FvH4_5g00410, FvH4_3g04370

Cellular respiration > oxidative phosphorylation > alternative NAD(P)H dehydrogenase activities > alternative oxidase (AOx) (3):
- FvH4_4g05920
- FvH4_4g05930
- FvH4_5g24160

Cellular respiration > oxidative phosphorylation > alternative NAD(P)H dehydrogenase activities > mitochondrial uncoupling protein (PUMP) (2):
- FvH4_3g37720
- FvH4_6g12220

Identifier: 2.4.2
Parent bin: Cellular respiration > oxidative phosphorylation
Child terms with annotated genes: Cellular respiration > oxidative phosphorylation > alternative NAD(P)H dehydrogenase activities > type-II NAD(P)H dehydrogenase activities (6); Cellular respiration > oxidative phosphorylation > alternative NAD(P)H dehydrogenase activities > alternative oxidase (AOx) (3); Cellular respiration > oxidative phosphorylation > alternative NAD(P)H dehydrogenase activities > mitochondrial uncoupling protein (PUMP) (2)
